A KEGG organism pathway
Organism: Psychromonas ingrahamii (Prokaryotes > Bacteria > other Gammaproteobacteria > Psychromonas)
Projected from a reference pathway through KEGG orthologs, so not all of it need apply to this organism.

Reaction sequence 1:
(1) L-Glutamine => Carbamoyl phosphate. 2 ATP + L-Glutamine + HCO3- + H2O <=> 2 ADP + Orthophosphate + L-Glutamate + Carbamoyl phosphate (R00575, EC 6.3.5.5). Catalysed by carbamoyl-phosphate synthase large subunit: Ping_0897; carbamoyl-phosphate synthase small subunit: Ping_0896.
(2) Carbamoyl phosphate => N-Carbamoyl-L-aspartate. Carbamoyl phosphate + L-Aspartate <=> Orthophosphate + N-Carbamoyl-L-aspartate (R01397, EC 2.1.3.2). Catalysed by aspartate carbamoyltransferase catalytic subunit: Ping_3294; aspartate carbamoyltransferase regulatory subunit: Ping_3295.
(3) N-Carbamoyl-L-aspartate <=> (S)-Dihydroorotate. (S)-Dihydroorotate + H2O <=> N-Carbamoyl-L-aspartate (R01993, EC 3.5.2.3). Catalysed by dihydroorotase: Ping_2294.
(4) (S)-Dihydroorotate <=> Orotate. (S)-Dihydroorotate + Quinone <=> Orotate + Hydroquinone (R01868, EC 1.3.5.2). Catalysed by dihydroorotate dehydrogenase: Ping_2299.
(5) Orotate + 5-Phospho-alpha-D-ribose 1-diphosphate <=> Orotidine 5'-phosphate. Orotidine 5'-phosphate + Diphosphate <=> Orotate + 5-Phospho-alpha-D-ribose 1-diphosphate (R01870, EC 2.4.2.10). Catalysed by orotate phosphoribosyltransferase: Ping_3478.
(6) Orotidine 5'-phosphate => UMP. Orotidine 5'-phosphate <=> UMP + CO2 (R00965, EC 4.1.1.23). Catalysed by orotidine-5'-phosphate decarboxylase: Ping_3009.

Reaction sequence 2:
(1) UDP => dUDP. dUDP + Thioredoxin disulfide + H2O <=> Thioredoxin + UDP (R02018, EC 1.17.4.1). Catalysed by ribonucleoside-diphosphate reductase alpha chain: Ping_1112; ribonucleoside-diphosphate reductase beta chain: Ping_1109.
(2) dUDP <=> dUTP. ATP + dUDP <=> ADP + dUTP (R02331, EC 2.7.4.6). Catalysed by nucleoside-diphosphate kinase: Ping_3326.
(3) dUTP => dUMP. dUTP + H2O <=> dUMP + Diphosphate (R02100, EC 3.6.1.23). Catalysed by dUTP diphosphatase: Ping_0058.
(4) dUMP => dTMP. dUMP + 5,10-Methylenetetrahydrofolate <=> Dihydrofolate + dTMP (R02101, EC 2.1.1.45). Catalysed by thymidylate synthase: Ping_0506.
(5) dTMP => dTDP. ATP + dTMP <=> ADP + dTDP (R02094, EC 2.7.4.9). Catalysed by dTMP kinase: Ping_1094.
(6) dTDP <=> dTTP. ATP + dTDP <=> ADP + dTTP (R02093, EC 2.7.4.6). Catalysed by nucleoside-diphosphate kinase: Ping_3326.

Reaction sequence 3:
(1) UMP <=> UDP. ATP + UMP <=> ADP + UDP (R00158, EC 2.7.4.22). Catalysed by uridylate kinase: Ping_2974.
(2) UDP <=> UTP. ATP + UDP <=> ADP + UTP (R00156, EC 2.7.4.6). Catalysed by nucleoside-diphosphate kinase: Ping_3326.
(3) UTP => CTP. ATP + UTP + Ammonia <=> ADP + Orthophosphate + CTP (R00571, EC 6.3.4.2). Catalysed by CTP synthase: Ping_0668. Alternatively: ATP + UTP + L-Glutamine + H2O <=> ADP + Orthophosphate + CTP + L-Glutamate (R00573, EC 6.3.4.2). Catalysed by CTP synthase: Ping_0668.
(4) CTP <=> CDP. ATP + CDP <=> ADP + CTP (R00570, EC 2.7.4.6). Catalysed by nucleoside-diphosphate kinase: Ping_3326.

Reaction sequence 4:
(1) ADP => dADP. dADP + Thioredoxin disulfide + H2O <=> Thioredoxin + ADP (R02017, EC 1.17.4.1). Catalysed by ribonucleoside-diphosphate reductase alpha chain: Ping_1112; ribonucleoside-diphosphate reductase beta chain: Ping_1109.
(2) dADP => dATP. ATP + dADP <=> ADP + dATP (R01137, EC 2.7.4.6). Catalysed by nucleoside-diphosphate kinase: Ping_3326.
(3) New starting compound: GDP => dGDP. dGDP + Thioredoxin disulfide + H2O <=> GDP + Thioredoxin (R02019, EC 1.17.4.1). Catalysed by ribonucleoside-diphosphate reductase alpha chain: Ping_1112; ribonucleoside-diphosphate reductase beta chain: Ping_1109.
(4) dGDP => dGTP. ATP + dGDP <=> ADP + dGTP (R01857, EC 2.7.4.6). Catalysed by nucleoside-diphosphate kinase: Ping_3326.
(5) New starting compound: CDP => dCDP. dCDP + Thioredoxin disulfide + H2O <=> Thioredoxin + CDP (R02024, EC 1.17.4.1). Catalysed by ribonucleoside-diphosphate reductase alpha chain: Ping_1112; ribonucleoside-diphosphate reductase beta chain: Ping_1109.
(6) dCDP <=> dCTP. ATP + dCDP <=> ADP + dCTP (R02326, EC 2.7.4.6). Catalysed by nucleoside-diphosphate kinase: Ping_3326.
(7) New starting compound: UDP => dUDP. Reaction R02018 (Ping_1112, Ping_1109), as in step 1 of reaction sequence 2.
(8) dUDP <=> dUTP. Reaction R02331 (Ping_3326), as in step 2 of reaction sequence 2.

Further reactions:
* 3-Ureidopropionate => beta-Alanine. 3-Ureidopropionate + H2O <=> beta-Alanine + CO2 + Ammonia (R00905, EC 3.5.1.6). Catalysed by beta-ureidopropionase: Ping_1565.
* (R)-3-Ureidoisobutyrate => (R)-3-Amino-2-methylpropanoate. (R)-3-Ureidoisobutyrate + H2O <=> (R)-3-Amino-2-methylpropanoate + CO2 + Ammonia (R04666, EC 3.5.1.6). Catalysed by beta-ureidopropionase: Ping_1565.
* Uracil => UMP. UMP + Diphosphate <=> Uracil + 5-Phospho-alpha-D-ribose 1-diphosphate (R00966, EC 2.4.2.9). Catalysed by uracil phosphoribosyltransferase: Ping_1628.
* UMP => Uridine. UMP + H2O <=> Uridine + Orthophosphate (R00963, EC 3.1.3.5). Catalysed by 5'/3'-nucleotidase: Ping_0675; 5'-nucleotidase / UDP-sugar diphosphatase: Ping_2695.
* Uridine => UMP. ATP + Uridine <=> ADP + UMP (R00964, EC 2.7.1.48). Catalysed by uridine kinase: Ping_1489.
* UMP => Uracil. UMP + H2O <=> Uracil + D-Ribose 5-phosphate (R12955, EC 3.2.2.10). Catalysed by pyrimidine/purine-5'-nucleotide nucleosidase: Ping_2775.
* Uridine => UMP. UTP + Uridine <=> UDP + UMP (R00967). Catalysed by uridine kinase: Ping_1489.
* Uridine => UMP. GTP + Uridine <=> GDP + UMP (R00968, EC 2.7.1.48). Catalysed by uridine kinase: Ping_1489.
* Uridine => UMP. ITP + Uridine <=> IDP + UMP (R00970). Catalysed by uridine kinase: Ping_1489.
* Uridine <=> Uracil. Uridine + Orthophosphate <=> Uracil + alpha-D-Ribose 1-phosphate (R01876, EC 2.4.2.2, 2.4.2.3). Catalysed by uridine phosphorylase: Ping_2868; purine/pyrimidine-nucleoside phosphorylase: Ping_3196.
* Uridine => UMP. dGTP + Uridine <=> dGDP + UMP (R01880). Catalysed by uridine kinase: Ping_1489.
* Uridine => UMP. dTTP + Uridine <=> dTDP + UMP (R02097). Catalysed by uridine kinase: Ping_1489.
* Uridine => UMP. dCTP + Uridine <=> dCDP + UMP (R02327). Catalysed by uridine kinase: Ping_1489.
* Uridine => UMP. dUTP + Uridine <=> dUDP + UMP (R02332). Catalysed by uridine kinase: Ping_1489.
* dUMP => dUDP. ATP + dUMP <=> ADP + dUDP (R02098, EC 2.7.4.9). Catalysed by dTMP kinase: Ping_1094.
* dUMP => Deoxyuridine. dUMP + H2O <=> Deoxyuridine + Orthophosphate (R02102, EC 3.1.3.5). Catalysed by 5'/3'-nucleotidase: Ping_0675; 5'-nucleotidase / UDP-sugar diphosphatase: Ping_2695.
* Deoxyuridine => dUMP. ATP + Deoxyuridine <=> ADP + dUMP (R02099, EC 2.7.1.21). Catalysed by thymidine kinase: Ping_0685.
* Deoxyuridine <=> Uracil. Deoxyuridine + Orthophosphate <=> Uracil + 2-Deoxy-D-ribose 1-phosphate (R02484, EC 2.4.2.3, 2.4.2.4). Catalysed by uridine phosphorylase: Ping_2868; thymidine phosphorylase: Ping_2865.
* dTMP => Thymidine. dTMP + H2O <=> Thymidine + Orthophosphate (R01569, EC 3.1.3.5). Catalysed by 5'/3'-nucleotidase: Ping_0675; 5'-nucleotidase / UDP-sugar diphosphatase: Ping_2695.
* Thymidine => dTMP. ATP + Thymidine <=> ADP + dTMP (R01567, EC 2.7.1.21). Catalysed by thymidine kinase: Ping_0685.
* dTMP => Thymine. dTMP + H2O <=> Thymine + 2-Deoxy-D-ribose 1-phosphate (R12956, EC 3.2.2.10). Catalysed by pyrimidine/purine-5'-nucleotide nucleosidase: Ping_2775.
* Thymidine <=> Thymine + 2-Deoxy-D-ribose 1-phosphate. Thymidine + Orthophosphate <=> Thymine + 2-Deoxy-D-ribose 1-phosphate (R01570, EC 2.4.2.2, 2.4.2.4). Catalysed by thymidine phosphorylase: Ping_2865; purine/pyrimidine-nucleoside phosphorylase: Ping_3196.
* dTTP => dTMP. dTTP + H2O <=> dTMP + Diphosphate (R11323, EC 3.6.1.9, 3.6.1.-). Catalysed by nucleoside triphosphate diphosphatase: Ping_0665; nucleoside triphosphate pyrophosphatase: Ping_1125.
* UTP => UMP. UTP + H2O <=> UMP + Diphosphate (R00662, EC 3.6.1.9, 3.6.1.-). Catalysed by nucleoside triphosphate diphosphatase: Ping_0665; nucleoside triphosphate pyrophosphatase: Ping_1125; UTP pyrophosphatase: Ping_2061.
* UTP => dUTP. UTP + Formate <=> dUTP + CO2 + H2O (R11635, EC 1.1.98.6). Catalysed by ribonucleoside-triphosphate reductase (formate): Ping_0740.
* CTP => CMP. CTP + H2O <=> CMP + Diphosphate (R00515, EC 3.6.1.9, 3.6.1.-). Catalysed by nucleoside triphosphate diphosphatase: Ping_0665; nucleoside triphosphate pyrophosphatase: Ping_1125.
* CMP => Cytosine. CMP + H2O <=> Cytosine + D-Ribose 5-phosphate (R00510, EC 3.2.2.10). Catalysed by pyrimidine/purine-5'-nucleotide nucleosidase: Ping_2775.
* Cytosine <=> Cytidine. Cytidine + Orthophosphate <=> Cytosine + alpha-D-Ribose 1-phosphate (R02296, EC 2.4.2.2). Catalysed by purine/pyrimidine-nucleoside phosphorylase: Ping_3196.
* Cytidine => CMP. ATP + Cytidine <=> ADP + CMP (R00513, EC 2.7.1.48). Catalysed by uridine kinase: Ping_1489.
* CMP => Cytidine. CMP + H2O <=> Cytidine + Orthophosphate (R00511, EC 3.1.3.5). Catalysed by 5'/3'-nucleotidase: Ping_0675; 5'-nucleotidase / UDP-sugar diphosphatase: Ping_2695.
* Cytidine => CMP. UTP + Cytidine <=> UDP + CMP (R00516). Catalysed by uridine kinase: Ping_1489.
* CMP <=> CDP. ATP + CMP <=> ADP + CDP (R00512, EC 2.7.4.25). Catalysed by CMP/dCMP kinase: Ping_3014.
* dCMP => Deoxycytidine. dCMP + H2O <=> Deoxycytidine + Orthophosphate (R01664, EC 3.1.3.5). Catalysed by 5'/3'-nucleotidase: Ping_0675; 5'-nucleotidase / UDP-sugar diphosphatase: Ping_2695.
* dCMP <=> dCDP. ATP + dCMP <=> ADP + dCDP (R01665, EC 2.7.4.25). Catalysed by CMP/dCMP kinase: Ping_3014.
* 2'-Deoxy-5-hydroxymethylcytidine-5'-diphosphate => 2'-Deoxy-5-hydroxymethylcytidine-5'-triphosphate. 2'-Deoxy-5-hydroxymethylcytidine-5'-diphosphate + ATP <=> 2'-Deoxy-5-hydroxymethylcytidine-5'-triphosphate + ADP (R00139, EC 2.7.4.6). Catalysed by nucleoside-diphosphate kinase: Ping_3326.
* Deoxycytidine => Deoxyuridine. Deoxycytidine + H2O <=> Deoxyuridine + Ammonia (R02485, EC 3.5.4.5). Catalysed by cytidine deaminase: Ping_2867.
* dCTP => dUTP. dCTP + H2O <=> dUTP + Ammonia (R02325, EC 3.5.4.13). Catalysed by dCTP deaminase: Ping_0756.
* Cytidine => CMP. GTP + Cytidine <=> GDP + CMP (R00517, EC 2.7.1.48). Catalysed by uridine kinase: Ping_1489.
* Cytidine => CMP. dATP + Cytidine <=> dADP + CMP (R01548). Catalysed by uridine kinase: Ping_1489.
* Cytidine => Uridine. Cytidine + H2O <=> Uridine + Ammonia (R01878, EC 3.5.4.5). Catalysed by cytidine deaminase: Ping_2867.
* Cytidine => CMP. dGTP + Cytidine <=> dGDP + CMP (R02091). Catalysed by uridine kinase: Ping_1489.
* Cytidine => CMP. dCTP + Cytidine <=> dCDP + CMP (R02371). Catalysed by uridine kinase: Ping_1489.
* Cytidine => CMP. dUTP + Cytidine <=> dUDP + CMP (R02372). Catalysed by uridine kinase: Ping_1489.
* CTP => dCTP. CTP + Formate <=> dCTP + CO2 + H2O (R11636, EC 1.1.98.6). Catalysed by ribonucleoside-triphosphate reductase (formate): Ping_0740.
* 3'-UMP => Uridine. 3'-UMP + H2O <=> Uridine + Orthophosphate (R01877, EC 3.1.3.6). Catalysed by 5'/3'-nucleotidase: Ping_0675.
* 3'-CMP => Cytidine. 3'-CMP + H2O <=> Cytidine + Orthophosphate (R02370, EC 3.1.3.6). Catalysed by 5'/3'-nucleotidase: Ping_0675.

Compounds on the reference map, across all species:
UDP; DNA; RNA; CMP; CTP; L-Glutamine; UTP; Urea; beta-Alanine; UMP; Uracil; CDP; 5-Phospho-alpha-D-ribose 1-diphosphate; Carbamoyl phosphate; Thymine; Thymidine; 3-Oxopropanoate; dCMP; Orotate; Uridine; (S)-Dihydroorotate; dTDP; dTMP; dUMP; Cytosine; Malonate; 5,6-Dihydrouracil; N-Carbamoyl-L-aspartate; dCTP; dTTP; dUTP; Cytidine; Deoxyuridine; 2-Deoxy-D-ribose 1-phosphate; dCDP; Barbiturate; Deoxycytidine; 3',5'-Cyclic CMP; 3-Hydroxypropanoate; Orotidine 5'-phosphate; Pseudouridine 5'-phosphate; (R)-3-Amino-2-methylpropanoate; dUDP; 3'-UMP; Carbamate; Pseudouridine; Methylmalonate; 2',3'-Cyclic CMP; 2',3'-Cyclic UMP; 5-Methylcytosine; 3-Ureidopropionate; 5-Hydroxymethyldeoxycytidylate; 5-Methylbarbiturate; 3'-CMP; P1,P4-Bis(5'-uridyl) tetraphosphate; 2'-Deoxy-5-hydroxymethylcytidine-5'-diphosphate; 2'-Deoxy-5-hydroxymethylcytidine-5'-triphosphate; 3-Oxo-3-ureidopropanoate; (Z)-3-Ureidoacrylate peracid; (Z)-3-Peroxyaminoacrylate; Aminoacrylate; Ureidoacrylate; 3-Oxo-3-ureidoisobutyrate; (R)-5,6-Dihydrothymine; (R)-3-Ureidoisobutyrate; 3',5'-Cyclic UMP

Name of this pathway: Pyrimidine metabolism - Psychromonas ingrahamii
KEGG pathway pin00240
Class: Metabolism > Nucleotide metabolism

Modules complete in this genome:
* De novo pyrimidine biosynthesis, glutamine (+ PRPP) => UMP (M00051)
* Pyrimidine ribonucleotide biosynthesis, UMP => UDP/UTP,CDP/CTP (M00052)
* Deoxyribonucleotide biosynthesis, ADP/GDP/CDP/UDP => dATP/dGTP/dCTP/dUTP (M00053)
* Pyrimidine deoxyribonucleotide biosynthesis, UDP => dTTP (M00938)

Related pathways:
* Pentose phosphate pathway; Arginine biosynthesis; Alanine, aspartate and glutamate metabolism; Valine, leucine and isoleucine degradation; beta-Alanine metabolism
